Arginine and proline metabolism in Corynebacterium pollutisoli VDS
Subsystem of EMBL GEMs Corynebacterium pollutisoli VDS, a genome-scale metabolic model of Corynebacterium pollutisoli VDS. It holds 24 reactions and 20 genes.
The model file names no subsystems; reactions are grouped by the subsystem or pathway that their identifiers have in BiGG, VMH, KEGG or MetaCyc, so a group may be only a fragment of its pathway.

- N2-Acetyl-L-ornithine + H2O → Acetate + Ornithine in the cytosol. Acetylornithine deacetylase (EC 3.5.1.16), encoded by WP_085549024.1.
- Carbamoyl phosphate + Ornithine ⇌ L-Citrulline + H+ + Phosphate in the cytosol. Ornithine carbamoyltransferase (EC 2.1.3.3), encoded by WP_085549662.1.
- L-Aspartate + ATP + L-Citrulline → AMP + N(omega)-(L-Arginino)succinate + H+ + Diphosphate in the cytosol. Argininosuccinate synthase (EC 6.3.4.5), encoded by WP_085549661.1.
- N(omega)-(L-Arginino)succinate ⇌ L-Arginine + Fumarate in the cytosol. Argininosuccinate lyase (EC 4.3.2.1), encoded by WP_085549660.1.
- Ornithine → Ammonium + L-Proline in the cytosol. Ornithine cyclodeaminase (EC 4.3.1.12), encoded by WP_085548505.1 or WP_085549744.1.
- FAD + L-Proline → 1-Pyrroline-5-carboxylate + FADH2 + H+ in the cytosol. Proline dehydrogenase (EC 1.5.99.8), encoded by WP_085549258.1.
- 1-Pyrroline-5-carboxylate + 2 H2O + NAD+ → L-Glutamate + H+ + NADH in the cytosol. 1-pyrroline-5-carboxylate dehydrogenase (EC 1.5.1.12), encoded by WP_085549258.1.
- Acetyl-CoA + L-Glutamate → N-Acetyl-L-glutamate + CoA + H+ in the cytosol. N-acetylglutamate synthase (EC 2.3.1.1), encoded by WP_085549665.1.
- N-Acetyl-L-glutamate + ATP → N-Acetyl-L-glutamyl 5-phosphate + ADP in the cytosol. Acetylglutamate kinase (EC 2.7.2.8), encoded by WP_085549664.1.
- N-Acetyl-L-glutamate 5-semialdehyde + NADP+ + Phosphate ⇌ N-Acetyl-L-glutamyl 5-phosphate + H+ + NADPH in the cytosol. N-acetyl-g-glutamyl-phosphate reductase (EC 1.2.1.38), encoded by WP_085549666.1.
- N2-Acetyl-L-ornithine + 2-Oxoglutarate ⇌ N-Acetyl-L-glutamate 5-semialdehyde + L-Glutamate in the cytosol. Acetylornithine transaminase (EC 2.6.1.11), encoded by WP_085549663.1.
- N-Acetyl-L-glutamate 5-semialdehyde + H2O → Acetate + L-Glutamate 5-semialdehyde in the cytosol. N-acetylornithine deacetylase, encoded by WP_085549024.1.
- L-Glutamate 5-semialdehyde → 1-Pyrroline-5-carboxylate + H+ + H2O in the cytosol. L-glutamate 5-semialdehyde dehydratase (spontaneous), spontaneous (no gene).
- 1-Pyrroline-5-carboxylate + 2 H+ + NADPH → NADP+ + L-Proline in the cytosol. Pyrroline-5-carboxylate reductase (EC 1.5.1.2), encoded by WP_085550598.1.
- 1-Pyrroline-5-carboxylate + 2 H+ + NADH → NAD+ + L-Proline in the cytosol. Pyrroline-5-carboxylate reductase(nadh) (EC 1.5.99.8), encoded by WP_085550598.1.
- ATP + L-Glutamate → ADP + L-Glutamate 5-phosphate in the cytosol. Glutamate 5-kinase (EC 2.7.2.11), encoded by WP_085548361.1.
- L-Glutamate 5-phosphate + H+ + NADPH → L-Glutamate 5-semialdehyde + NADP+ + Phosphate in the cytosol. Glutamate-5-semialdehyde dehydrogenase (EC 1.2.1.41), encoded by WP_085548364.1.
- L-Glutamate 5-phosphate + H+ + NADH → L-Glutamate 5-semialdehyde + NAD+ + Phosphate in the cytosol. Glutamate 5 semialdehyde dehydrogenase (EC 1.2.1.41), encoded by WP_085548364.1.
- H+ + Ornithine → CO2 + Putrescine in the cytosol. Ornithine Decarboxylase (EC 4.1.1.17), no gene assigned.
- 2-Oxoglutarate + Putrescine → 4-Aminobutanal + L-Glutamate in the cytosol. Putrescine Transaminase (EC 2.6.1.82), no gene assigned.
- 4-Aminobutanal + H2O + NAD+ → 4-Aminobutanoate + 2 H+ + NADH in the cytosol. Aminobutyraldehyde dehydrogenase (EC 1.2.1.3), encoded by WP_085548331.1.
- 2 ATP + L-Glutamine + H2O + Bicarbonate → 2 ADP + Carbamoyl phosphate + L-Glutamate + 2 H+ + Phosphate in the cytosol. Carbamoyl-phosphate synthase (glutamine-hydrolysing) (EC 6.3.5.5), encoded by WP_085550395.1 or WP_085550396.1.
- H2O + NAD+ + Succinic semialdehyde → 2 H+ + NADH + Succinate in the cytosol. Succinate-semialdehyde dehydrogenase (NAD) (EC 1.2.1.24), encoded by WP_085549551.1 or WP_085550129.1 or (WP_085549015.1 and WP_085549551.1).
- H2O + NADP+ + Succinic semialdehyde → 2 H+ + NADPH + Succinate in the cytosol. Succinate-semialdehyde dehydrogenase (NADP) (EC 1.2.1.79), encoded by WP_085549015.1 or WP_085549551.1 or WP_085550129.1 or (WP_085549015.1 and WP_085549551.1).